Vesicle trafficking > post-Golgi trafficking > vesicle tethering > GARP/EARP complexes > component VPS52/POK
Oryza sativa Kitaake, MapMan bin assignment (PLAZA 5.0)

Identifier: 22.3.4.8.2
Parent bin: Vesicle trafficking > post-Golgi trafficking > vesicle tethering > GARP/EARP complexes

Genes assigned to this bin (2):
- OsKitaake03g218000
- OsKitaake10g139100
